Organism: Medicago truncatula
Source: MapMan bin assignment (PLAZA 5.0)

Genes assigned to this bin (2):
- Medtr2g066120
- Medtr2g066130

MapMan bin: Cellular respiration > glycolysis > cytosolic glycolysis > phosphoglycerate kinase
Identifier: 2.1.1.5
Parent bin: Cellular respiration > glycolysis > cytosolic glycolysis
